One subsystem of AGORA2 Fusobacterium necrophorum subsp funduliforme Fnf 1007, a genome-scale metabolic model of Fusobacterium necrophorum subsp funduliforme Fnf 1007, version 2.01: 3 reactions and 3 genes.

1. 2-Isopentenyl-diphosphate:ATP delta2-isopentenyltransferase
   ATP + Dimethylallyl diphosphate + proton ⇌ Isopentenyladenosine-5-triphosphate + Diphosphate  (cytosol)
   Genes: HMPREF1127_RS01720 or WP_005960471.1

2. O-Acetyl-L-serine acetate-lyase (adding N6-substituted adenine)
   O-Acetyl-L-serine + trans-Zeatin ⇌ Acetate + proton + Lupinate  (cytosol)
   Genes: WP_005956618.1

3. 2-Isopentenyl-diphosphate:ADP delta2-isopentenyltransferase
   ADP + Dimethylallyl diphosphate + proton ⇌ Isopnetenyladenosine-5-diphosphate + Diphosphate  (cytosol)
   Genes: WP_005960471.1 or HMPREF1127_RS01720

Genes: HMPREF1127_RS01720, WP_005960471.1, WP_005956618.1

Subsystem: Zeatin biosynthesis